# Nucleotide metabolism > purines > catabolism > 5'-nucleotidase

Organism: Schrenkiella parvula
Source: MapMan bin assignment (PLAZA 5.0)

Genes assigned to this bin (1):
- Sp5g30370

Identifier: 6.1.5.1
Parent bin: Nucleotide metabolism > purines > catabolism
